A pathway in Equus caballus.

Interactions (the order is not curated; it follows the arrows of the diagram):
1. glutamate binds GRIN2B:GRIN1 complex (PMID 29887499)
2. ih - current stimulates HCN1
3. ADGRL1 binds SHANK3 (proven in rodent brain; PMID 10964907)
4. SHANK3 binds GRIA2:GRIA1 complex (stimulated by ARHGAP44; PMID 37210067, 23739967)
5. SHANK3 stimulates HCN1 (PMID 29427308)
6. SHANK3 binds CAMK2A (PMID 33235361)
7. SHANK3 binds HOMER1 (PMID 34788607)
8. SHANK3 binds DLGAP1 (PMID 10527873)
9. SHANK3 binds LZTS3 (PMID 27252646)
10. SHANK3 binds RAP1A (in mice neurons; PMID 31879129)
11. SHANK3 binds HRAS (PMID 31879129.)
12. SHANK3 binds SPTAN1 (rat brain; PMID 11509555)
13. SHANK3 binds CTNND2 (PMID 33115499.)
14. SHANK3 binds DBNL (PMID 18829961)
15. SHANK3 binds SHARPIN (rat brain; PMID 11178875)
16. SHANK3 binds ARHGEF7 (PMID 12626503)
17. SHANK3 binds ABI1 (PMID 17304222)
18. SHANK3 binds CTTN (corticol and hypocampus rat neurons; PMID 10433268)
19. HOMER1 binds GRM5:GRM1 complex (PMID 10433269)
20. HOMER1 binds ITPR1 (PMID 9808459)
21. DLGAP1 binds DLG4 (PMID 34331007)
22. DLG4 binds GRIN2B (PMID 7569905)
23. GRIN2B binds CAMK2A (PMID 33235361., 24734203, 11459059)
24. LZTS3 binds SPAAR (PMID 27252646)
25. SPAAR -| RAP1A (PMID 27252646.)
26. RAP1A stimulates long-term depression (PMID 32130888)
27. HRAS stimulates long term potentiation (PMID 32130888)
28. SPTAN1 binds ACTB (PMID 2642000)
29. ACTB stimulates dendritic spine plasticity
30. CTNND2 stimulates cell adhesion
31. DBNL stimulates dendritic spine plasticity
32. SHARPIN -| ITGB1 (PMID 11178875)
33. ITGB1 stimulates cell adhesion
34. ITGB1 stimulates [NF-kB signaling]
35. ARHGEF7 stimulates RAC1 (PMID 9659915)
36. ABI1 stimulates dendritic spine plasticity
37. CTTN binds ACTB (murine cortactin; PMID 16697006)
38. Zn(2+) stimulates multimerization
39. Zn(2+) binds SHANK3 (PMID 27581454)
40. BAIAP2 binds DLG4 (PMID 35819332)
41. BAIAP2 binds SHANK3 (PMID 35819332)
42. BAIAP2 binds ACTB (PMID 35819332.)
43. SYNGAP1 -| RAP1A
44. SYNGAP1 -| HRAS (PMID 31879129.)
45. CDC42 (LOC100051322):RAC1 complex stimulates PAK1 (PMID 9659915)
46. PAK1 stimulates dendritic spine plasticity
47. TAB2 stimulates MAP3K7 (stimulated by SHARPIN; PMID 22452937)
48. MAP3K7 stimulates [NF-kB signaling]

Genes and proteins (35): MAP3K7, LZTS3, LOC100051322, GRIN2B, ACTB, SPAAR, ARHGAP44, RAC1, BAIAP2, CTNND2, CAMK2A, GRIA2, SYNGAP1, DLGAP1, ITGB1, GRIA1, DLG4, GRIN1, ABI1, SPTAN1, SHANK3, HOMER1, SHARPIN, ARHGEF7, GRM5, HRAS, DBNL, PAK1, TAB2, RAP1A, HCN1, ADGRL1, GRM1, CTTN, ITPR1

Metabolites: glutamate, Zn(2+)

This is the pathway: SHANK3 pathway involved in Phelan-McDermid syndrome
Equus caballus pathway, WikiPathways WP5566
This pathway was inferred from Homo sapiens pathway WP5566.gpml (WP5566_r141133) with a 97.0% conversion rate.
Classified as: Phelan-McDermid syndrome; disease pathway

This pathway shows the molecular pathway around the SHANK3 gene. Mutations in SHANK3 can cause Phelan-McDermid syndrome.

Linked pathways: NF-kB signaling
References:
- Park E et al. (2003) The Shank family of postsynaptic density proteins interacts with and promotes synaptic accumulation of the beta PIX guanine nucleotide exchange factor for Rac1 and Cdc42. J Biol Chem. PMID 12626503
- Cai Q et al. (2021) CaMKIIα-driven, phosphatase-checked postsynaptic plasticity via phase separation. Cell Res. PMID 33235361
- Proepper C et al. (2007) Abelson interacting protein 1 (Abi-1) is essential for dendrite morphogenesis and synapse formation. EMBO J. PMID 17304222
- Feng Z et al. (2022) IRSp53 promotes postsynaptic density formation and actin filament bundling. J Cell Biol. PMID 35819332.
- Monteiro P (2018) Shank3 mutations and HCN channelopathy: one size does not fit all. J Physiol. PMID 29427308
- Tu JC et al. (1999) Coupling of mGluR/Homer and PSD-95 complexes by the Shank family of postsynaptic density proteins. Neuron. PMID 10433269
- Haeckel A et al. (2008) The actin-binding protein Abp1 controls dendritic spine morphology and is important for spine head and synapse formation. J Neurosci. PMID 18829961
- Naisbitt S et al. (1999) Shank, a novel family of postsynaptic density proteins that binds to the NMDA receptor/PSD-95/GKAP complex and cortactin. Neuron. PMID 10433268
- Sobue K et al. (1989) Alpha-actinins, calspectin (brain spectrin or fodrin), and actin participate in adhesion and movement of growth cones. Neuron. PMID 2642000
- Lim S et al. (2001) Sharpin, a novel postsynaptic density protein that directly interacts with the shank family of proteins. Mol Cell Neurosci. PMID 11178875
- Bayer KU et al. (2001) Interaction with the NMDA receptor locks CaMKII in an active conformation. Nature. PMID 11459059
- Yu A et al. (2018) Glutamate and Glycine Binding to the NMDA Receptor. Structure. PMID 29887499
- Cai Q et al. (2020) Shank3 Binds to and Stabilizes the Active Form of Rap1 and HRas GTPases via Its NTD-ANK Tandem with Distinct Mechanisms. Structure. PMID 31879129.
- Wang N et al. (2014) Active calcium/calmodulin-dependent protein kinase II (CaMKII) regulates NMDA receptor mediated postischemic long-term potentiation (i-LTP) by promoting the interaction between CaMKII and NMDA receptors in ischemia. Neural Plast. PMID 24734203
- Raynaud F et al. (2013) Shank3-Rich2 interaction regulates AMPA receptor recycling and synaptic long-term potentiation. J Neurosci. PMID 23739967
- Ross MM et al. (2023) GluA1-Shank3 interaction decreases in response to chronic neuronal depolarization. Neurosci Lett. PMID 37210067
- Arons MH et al. (2016) Shank3 Is Part of a Zinc-Sensitive Signaling System That Regulates Excitatory Synaptic Strength. J Neurosci. PMID 27581454
- Böckers TM et al. (2001) Synaptic scaffolding proteins in rat brain. Ankyrin repeatsof the multidomain Shank protein family interact with the cytoskeletal protein alpha-fodrin. J Biol Chem. PMID 11509555
- Tu JC et al. (1998) Homer binds a novel proline-rich motif and links group 1 metabotropic glutamate receptors with IP3 receptors. Neuron. PMID 9808459
- Hassani Nia F et al. (2020) Targeting of δ-catenin to postsynaptic sites through interaction with the Shank3 N-terminus. Mol Autism. PMID 33115499.
- Moutin E et al. (2021) Restoring glutamate receptosome dynamics at synapses rescues autism-like deficits in Shank3-deficient mice. Mol Psychiatry. PMID 34331007
- Pant K et al. (2006) Cortactin binding to F-actin revealed by electron microscopy and 3D reconstruction. J Mol Biol. PMID 16697006
- Feng Z et al. (2022) IRSp53 promotes postsynaptic density formation and actin filament bundling. J Cell Biol. PMID 35819332
- Kornau HC et al. (1995) Domain interaction between NMDA receptor subunits and the postsynaptic density protein PSD-95. Science. PMID 7569905
- Boeckers TM et al. (1999) Proline-rich synapse-associated proteins ProSAP1 and ProSAP2 interact with synaptic proteins of the SAPAP/GKAP family. Biochem Biophys Res Commun. PMID 10527873
- Cai Q et al. (2020) Shank3 Binds to and Stabilizes the Active Form of Rap1 and HRas GTPases via Its NTD-ANK Tandem with Distinct Mechanisms. Structure. PMID 31879129
- Manser E et al. (1998) PAK kinases are directly coupled to the PIX family of nucleotide exchangefactors. Mol Cell. PMID 9659915
- Lin R et al. (2021) Homer1a regulates Shank3 expression and underlies behavioral vulnerability to stress in a model of Phelan-McDermid syndrome. Cell Rep. PMID 34788607
- Chowdhury D et al. (2020) How CBP/Shank3 Guards Rap and H-Ras. Structure. PMID 32130888
- Wang Z et al. (2012) SHARPIN is a key regulator of immune and inflammatory responses. J Cell Mol Med. PMID 22452937
- Reim D et al. (2016) The Shank3 Interaction Partner ProSAPiP1 Regulates Postsynaptic SPAR Levels and the Maturation of Dendritic Spines in Hippocampal Neurons. Front Synaptic Neurosci. PMID 27252646
- Reim D et al. (2016) The Shank3 Interaction Partner ProSAPiP1 Regulates Postsynaptic SPAR Levels and the Maturation of Dendritic Spines in Hippocampal Neurons. Front Synaptic Neurosci. PMID 27252646.
- Cai Q et al. (2021) CaMKIIα-driven, phosphatase-checked postsynaptic plasticity via phase separation. Cell Res. PMID 33235361.
- Kreienkamp HJ et al. (2000) The calcium-independent receptor for alpha-latrotoxin from human and rodent brains interacts with members of the ProSAP/SSTRIP/Shank family of multidomain proteins. J Biol Chem. PMID 10964907